One subsystem of Gut microbiome atlas model msp_0332, a genome-scale metabolic model of unclassified Lachnospiraceae (metagenomic species pangenome msp_0332): 8 reactions.
The model file names no subsystems; reactions are grouped by the subsystem or pathway that their identifiers have in BiGG, VMH, KEGG or MetaCyc, so a group may be only a fragment of its pathway.

- NADPH + O2 + H+ + 4-Hydroxybenzoate => H2O + NADP + Protocatechuate in the cytosol. 4-hydroxybenzoate,NADH:oxygen oxidoreductase (3-hydroxylating) (EC 1.14.13.2, 1.14.13.33), no gene assigned.
- O2 + Protocatechuate => 2 H+ + 3-Carboxy-cis,cis-muconate in the cytosol. Protocatechuate:oxygen 3,4-oxidoreductase (decyclizing) (EC 1.13.11.3), no gene assigned.
- 4-Carboxymuconolactone <=> H+ + 3-Carboxy-cis,cis-muconate in the cytosol. 2-Carboxy-2,5-dihydro-5-oxofuran-2-acetate lyase (decyclizing) (EC 5.5.1.2), no gene assigned.
- NADPH + H+ + Acetoacetyl-CoA => NADP + (S)-3-Hydroxybutyryl-CoA in the cytosol. (S)-3-Hydroxybutanoyl-CoA:NADP+ oxidoreductase (EC 1.1.1.157), no gene assigned.
- H+ + 4-Carboxymuconolactone <=> CO2 + 3-oxoadipate-enol-lactone in the cytosol. 4-Carboxymuconolactone carboxy-lyase (EC 4.1.1.44), no gene assigned.
- H2O + 3-oxoadipate-enol-lactone => H+ + 3-Oxoadipate in the cytosol. 4-Carboxymethylbut-3-en-4-olide enol-lactonohydrolase (EC 3.1.1.24), no gene assigned.
- Succinyl-CoA + 3-Oxoadipate <=> Succinate + 3-Oxoadipyl-CoA in the cytosol. Succinyl-CoA:3-oxoadipate CoA-transferase (EC 2.8.3.6), no gene assigned.
- 4-Carboxy-4-hydroxy-2-oxoadipate <=> H2O + 4-Oxalomesaconate in the cytosol. 2-Hydroxy-4-oxobutane-1,2,4-tricarboxylate 2,3-hydro-lyase (EC 4.2.1.83), no gene assigned.

Subsystem: Benzoate degradation